Pathway: Glycerolipid metabolism - Desulfobulbus propionicus
KEGG pathway dpr00561
Organism: Desulfobulbus propionicus (Prokaryotes > Bacteria > Thermodesulfobacteriota > Desulfobulbus)
Genes are placed on KEGG's reference pathway by orthology. The organism may not use every step.
Class: Metabolism > Lipid metabolism

Reactions
* 1-Acyl-sn-glycerol 3-phosphate => Phosphatidate. Phosphatidate + CoA <=> 1-Acyl-sn-glycerol 3-phosphate + Acyl-CoA (R02241, EC 2.3.1.51). Catalysed by 1-acyl-sn-glycerol-3-phosphate acyltransferase: Despr_0575.
* Acyl phosphate + sn-Glycerol 3-phosphate => 1-Acyl-sn-glycerol 3-phosphate. Acyl phosphate + sn-Glycerol 3-phosphate <=> 1-Acyl-sn-glycerol 3-phosphate + Orthophosphate (R12241, EC 2.3.1.275). Catalysed by acyl phosphate:glycerol-3-phosphate acyltransferase: Despr_3249.
* 1,2-Diacyl-sn-glycerol => Phosphatidate. ATP + 1,2-Diacyl-sn-glycerol <=> ADP + Phosphatidate (R02240, EC 2.7.1.107). Catalysed by diacylglycerol kinase (ATP): Despr_2155, Despr_3235.
* 1,2-Diacyl-sn-glycerol => 1,2-Diacyl-3-alpha-D-glucosyl-sn-glycerol. UDP-glucose + 1,2-Diacyl-sn-glycerol <=> UDP + 1,2-Diacyl-3-alpha-D-glucosyl-sn-glycerol (R10850, EC 2.4.1.337). Catalysed by 1,2-diacylglycerol 3-alpha-glucosyltransferase/glucuronosyltransferase: Despr_1218.
* Glycerol <=> D-Glyceraldehyde. Glycerol + NADP+ <=> D-Glyceraldehyde + NADPH + H+ (R01041, EC 1.1.1.2). Catalysed by alcohol dehydrogenase (NADP+): Despr_0031.
* Acyl-[acyl-carrier protein] => Acyl phosphate. Acyl-[acyl-carrier protein] + Orthophosphate <=> Acyl phosphate + Acyl-carrier protein (R12240, EC 2.3.1.274). Catalysed by phosphate acyltransferase: Despr_2016.
